EMBL GEMs Enterococcus malodoratus ATCC 43197: Transport
Organism: Enterococcus malodoratus ATCC 43197
100 reactions and 130 genes.
The model file names no subsystems; reactions are grouped by the subsystem or pathway that their identifiers have in BiGG, VMH, KEGG or MetaCyc, so a group may be only a fragment of its pathway.

1. 2  hydroxymethyl phenol transport inout via proton symport (2HXMPt6)
   H+ [extracellular space] + 2 Hydroxymethyl phenol [extracellular space] ⇌ H+ [cytosol] + 2 Hydroxymethyl phenol [cytosol]

2. 2 Phosphoglycolate transport inout via proton symport (2PGLYCt6)
   H+ [extracellular space] + 2-Phosphoglycolate [extracellular space] ⇌ 2-Phosphoglycolate [cytosol] + H+ [cytosol]

3. 3  AMP transport inout via proton symport (3AMPt6)
   3'-AMP [extracellular space] + H+ [extracellular space] ⇌ H+ [cytosol] + 3'-AMP [cytosol]

4. 5 Methylthio D ribose transport inout via proton symport (5MTRt2)
   5-Methylthio-D-ribose [extracellular space] + H+ [extracellular space] ⇌ 5-Methylthio-D-ribose [cytosol] + H+ [cytosol]

5. L arabinitol transport via passive diffusion (ABTt_1)
   L Arabinitol [extracellular space] ⇌ L Arabinitol [cytosol]

6. N-Acetyl-D-glucosamine transport via PEP:Pyr PTS (ACGApts)
   Phosphoenolpyruvate [cytosol] + N-Acetyl-D-glucosamine [extracellular space] → N-Acetyl-D-glucosamine 6-phosphate [cytosol] + Pyruvate [cytosol]
   Genes: WP_010740194.1 and ptsP [WP_010740407_1] and PGP85_RS13880 [WP_010740408_1]

7. L-alanine transport via ABC system (ALAabc)
   ATP [cytosol] + H2O [cytosol] + L-Alanine [extracellular space] → ADP [cytosol] + L-Alanine [cytosol] + H+ [cytosol] + Phosphate [cytosol]
   Genes: PGP85_RS12315 [WP_010743283_1] and PGP85_RS12320 [WP_010743284_1] and WP_010743285.1 and PGP85_RS12330 [WP_010743286_1] and PGP85_RS12335 [WP_010743287_1]

8. L-arabinose transport via proton symport (ARBt2r)
   L-Arabinose [extracellular space] + H+ [extracellular space] ⇌ L-Arabinose [cytosol] + H+ [cytosol]
   Genes: WP_010741402.1 or WP_010742061.1

9. Arbutin transport via PEPPyr PTS (ARBTpts)
   Phosphoenolpyruvate [cytosol] + Arbutin [extracellular space] → Arbutin 6-phosphate [cytosol] + Pyruvate [cytosol]
   Genes: ptsP [WP_010740407_1] and PGP85_RS13880 [WP_010740408_1] and WP_010742327.1

10. R R  butanediol transport (BTDt_RR)
   R R 2 3 Butanediol [cytosol] ⇌ R R 2 3 Butanediol [extracellular space]

11. Cadmium transport out via ABC system (CD2abc1), EC 3.6.3.46
   ATP [cytosol] + Cadmium [cytosol] + H2O [cytosol] → ADP [cytosol] + H+ [cytosol] + Phosphate [cytosol] + Cadmium [extracellular space]
   Genes: WP_010739118.1 or WP_010740775.1 or WP_010742423.1

12. Cellobiose transport via PEP:Pyr PTS (CELLBpts_1)
   Phosphoenolpyruvate [cytosol] + Cellobiose [extracellular space] → Pyruvate [periplasm] + 6pgg c [cytosol]
   Genes: PGP85_RS13065 [WP_010739946_1] or (WP_010742964.1 and PGP85_RS16830 [WP_010743046_1])

13. Choline transport via ABC system (CHLabc)
   ATP [cytosol] + H2O [cytosol] + Choline [extracellular space] → ADP [cytosol] + Choline [cytosol] + H+ [cytosol] + Phosphate [cytosol]
   Genes: (WP_010739132.1 and PGP85_RS05020 [WP_010739133_1]) or (PGP85_RS09150 [WP_010742843_1] and PGP85_RS09145 [WP_010742844_1] and PGP85_RS09140 [WP_010742845_1] and PGP85_RS09135 [WP_010742846_1])

14. Choline sulfate transport in via ABC system (CHOLSabc_1)
   ATP [cytosol] + H2O [cytosol] + Choline sulfate [extracellular space] → ADP [cytosol] + H+ [cytosol] + Phosphate [cytosol] + Choline sulfate [cytosol]
   Genes: PGP85_RS09150 [WP_010742843_1] and PGP85_RS09145 [WP_010742844_1] and PGP85_RS09140 [WP_010742845_1] and PGP85_RS09135 [WP_010742846_1]

15. Cobalt transport via ABC system (COabc)
   ATP [cytosol] + H2O [cytosol] + Co2+ [extracellular space] → ADP [cytosol] + Co2+ [cytosol] + H+ [cytosol] + Phosphate [cytosol]
   Genes: (PGP85_RS14780 [WP_010740130_1] and WP_010740131.1) or (WP_010739464.1 and WP_010739465.1 and PGP85_RS03535 [WP_010739466_1]) or (WP_010742777.1 and WP_010742778.1 and PGP85_RS09465 [WP_010742779_1])

16. L-carnitine transport via ABC system (CRNabc)
   ATP [cytosol] + H2O [cytosol] + L-Carnitine [extracellular space] → ADP [cytosol] + L-Carnitine [cytosol] + H+ [cytosol] + Phosphate [cytosol]
   Genes: (WP_010739132.1 and PGP85_RS05020 [WP_010739133_1]) or (PGP85_RS09150 [WP_010742843_1] and PGP85_RS09145 [WP_010742844_1] and PGP85_RS09140 [WP_010742845_1] and PGP85_RS09135 [WP_010742846_1])

17. Cytosine transport in via proton symport (CSNt2)
   Cytosine [extracellular space] + H+ [extracellular space] → Cytosine [cytosol] + H+ [cytosol]
   Genes: PGP85_RS08290 [WP_010741595_1]

18. Copper export via ATPase (Cut1), EC 3.6.3.4
   ATP [cytosol] + Cu2+ [cytosol] + H2O [cytosol] → ADP [cytosol] + H+ [cytosol] + Phosphate [cytosol] + Cu2+ [extracellular space]
   Genes: WP_010740771.1 or WP_010740772.1 or copZ [WP_010740773_1]

19. Cytidine transport in via proton symport (CYTDt2)
   Cytidine [extracellular space] + H+ [extracellular space] → Cytidine [cytosol] + H+ [cytosol]
   Genes: PGP85_RS10275 [WP_010742619_1]

20. D-alanine transport via proton symport (DALAt2r)
   D-Alanine [extracellular space] + H+ [extracellular space] ⇌ D-Alanine [cytosol] + H+ [cytosol]
   Genes: PGP85_RS07620 [WP_010741729_1]

21. Dodecanoate transport via proton symport (DDCAt2pp)
   Dodecanoate (n-C12:0) [periplasm] + H+ [periplasm] → Dodecanoate (n-C12:0) [cytosol] + H+ [cytosol]

22. Dextrin transport in via proton symport (DEXTRINt2)
   H+ [extracellular space] + Dextrin [extracellular space] → H+ [cytosol] + Dextrin [cytosol]

23. Dipeptide transport via ABC system  cgly (DIPEPabc15)
   ATP [cytosol] + H2O [cytosol] + Cys-Gly [extracellular space] → ADP [cytosol] + Cys-Gly [cytosol] + H+ [cytosol] + Phosphate [cytosol]
   Genes: PGP85_RS06340 [WP_010740626_1] and opp3C [WP_010740627_1] and opp3b [WP_010740628_1] and WP_010740630.1

24. D-serine transport via proton symport (DSERt2)
   H+ [extracellular space] + D-Serine [extracellular space] ⇌ H+ [cytosol] + D-Serine [cytosol]
   Genes: PGP85_RS07620 [WP_010741729_1]

25. Iron (II) transport via ABC system (FE2abc)
   ATP [cytosol] + H2O [cytosol] + Fe2+ [extracellular space] → ADP [cytosol] + Fe2+ [cytosol] + H+ [cytosol] + Phosphate [cytosol]
   Genes: WP_010740017.1 or WP_010740638.1 or (WP_010740638.1 and WP_010740639.1) or (WP_010741301.1 and WP_010742254.1)

26. Iron (III) transport via ABC system (FE3abc), EC 3.6.3.30
   ATP [cytosol] + H2O [cytosol] + Fe3+ [extracellular space] → ADP [cytosol] + Fe3+ [cytosol] + H+ [cytosol] + Phosphate [cytosol]
   Genes: WP_010741301.1 and WP_010742254.1

27. Folate transport via proton simport (FOLt)
   H+ [extracellular space] + Folate [extracellular space] ⇌ H+ [cytosol] + Folate [cytosol]

28. D-fructose transport via PEP:Pyr PTS (FRUpts)
   Phosphoenolpyruvate [cytosol] + D-Fructose [extracellular space] → D-Fructose 1-phosphate [cytosol] + Pyruvate [cytosol]
   Genes: WP_010739017.1 or (WP_010739933.1 and WP_010739934.1) or (WP_010739017.1 and ptsP [WP_010740407_1] and PGP85_RS13880 [WP_010740408_1]) or (ptsP [WP_010740407_1] and PGP85_RS13880 [WP_010740408_1] and WP_010740682.1 and WP_010740683.1 and WP_010740684.1 and WP_010740685.1)

29. D galactose transport in via proton symport (GALt2)
   D-Galactose [extracellular space] + H+ [extracellular space] → D-Galactose [cytosol] + H+ [cytosol]
   Genes: WP_010742061.1

30. Galactitol transport via PEP:Pyr PTS (GALTpts)
   Phosphoenolpyruvate [cytosol] + Galactitol [extracellular space] → Galactitol 1-phosphate [cytosol] + Pyruvate [cytosol]
   Genes: WP_010741515.1 and PGP85_RS10455 [WP_010742582_1] and PGP85_RS10210 [WP_010742631_1]

31. D-galacturonate transport via proton symport, reversible (GALURt2r)
   D-Galacturonate [extracellular space] + H+ [extracellular space] ⇌ D-Galacturonate [cytosol] + H+ [cytosol]
   Genes: WP_010742196.1

32. D-glucosamine transport via PEP:Pyr PTS (GAMpts)
   Phosphoenolpyruvate [cytosol] + D-Glucosamine [extracellular space] → D-Glucosamine 6-phosphate [cytosol] + Pyruvate [cytosol]
   Genes: ptsP [WP_010740407_1] and PGP85_RS13880 [WP_010740408_1] and WP_034708646.1

33. Gamma butyrobetaine transport in via ABC system (GBBTNabc)
   ATP [cytosol] + H2O [cytosol] + Gamma-butyrobetaine [extracellular space] → ADP [cytosol] + Gamma-butyrobetaine [cytosol] + H+ [cytosol] + Phosphate [cytosol]
   Genes: PGP85_RS09150 [WP_010742843_1] and PGP85_RS09145 [WP_010742844_1] and PGP85_RS09140 [WP_010742845_1] and PGP85_RS09135 [WP_010742846_1]

34. D-gluconate transport via proton symport, reversible (GLCNt2r)
   D-Gluconate [extracellular space] + H+ [extracellular space] ⇌ D-Gluconate [cytosol] + H+ [cytosol]
   Genes: WP_010742940.1

35. D-glucose transport via PEP:Pyr PTS (GLCpts)
   Phosphoenolpyruvate [cytosol] + D-Glucose [extracellular space] → D-Glucose 6-phosphate [cytosol] + Pyruvate [cytosol]
   Genes: (PGP85_RS19200 [WP_010739530_1] and WP_034708646.1) or (PGP85_RS19200 [WP_010739530_1] and WP_010740978.1 and WP_034708646.1) or (ptsP [WP_010740407_1] and PGP85_RS13880 [WP_010740408_1] and WP_034708646.1)

36. D-glucuronate transport via proton symport, reversible (GLCURt2r)
   D-Glucuronate [extracellular space] + H+ [extracellular space] ⇌ D-Glucuronate [cytosol] + H+ [cytosol]
   Genes: WP_010742196.1

37. L-glutamine transport via ABC system (GLNabc), EC 3.6.3.21
   ATP [cytosol] + H2O [cytosol] + L-Glutamine [extracellular space] → ADP [cytosol] + L-Glutamine [cytosol] + H+ [cytosol] + Phosphate [cytosol]
   Genes: (PGP85_RS07265 [WP_010740850_1] and PGP85_RS07270 [WP_010740851_1] and WP_010742157.1) or (PGP85_RS04470 [WP_010739243_1] and PGP85_RS04465 [WP_010739244_1] and PGP85_RS04460 [WP_010739245_1] and WP_034708249.1)

38. L-glutamate transport via ABC system (GLUabc), EC 3.6.3.21
   ATP [cytosol] + H2O [cytosol] + L-Glutamate [extracellular space] → ADP [cytosol] + L-Glutamate [cytosol] + H+ [cytosol] + Phosphate [cytosol]
   Genes: PGP85_RS01260 [WP_010742001_1] and PGP85_RS01265 [WP_010742002_1]

39. Na+/glutamate symport (GLUt4)
   L-Glutamate [extracellular space] + Sodium [extracellular space] → L-Glutamate [cytosol] + Sodium [cytosol]
   Genes: PGP85_RS05505 [WP_010739034_1]

40. Glycine betaine transport via ABC system (GLYBabc)
   ATP [cytosol] + H2O [cytosol] + Glycine betaine [extracellular space] → ADP [cytosol] + Glycine betaine [cytosol] + H+ [cytosol] + Phosphate [cytosol]
   Genes: (WP_010739132.1 and PGP85_RS05020 [WP_010739133_1]) or (PGP85_RS09150 [WP_010742843_1] and PGP85_RS09145 [WP_010742844_1] and PGP85_RS09140 [WP_010742845_1] and PGP85_RS09135 [WP_010742846_1])

41. Glycine betaine transport via proton symport, reversible (GLYBt2r)
   Glycine betaine [extracellular space] + H+ [extracellular space] ⇌ Glycine betaine [cytosol] + H+ [cytosol]
   Genes: PGP85_RS07740 [WP_010741706_1]

42. Glycerol transport via uniport (facilitated diffusion) (GLYCt1)
   Glycerol [extracellular space] → Glycerol [cytosol]
   Genes: PGP85_RS02370 [WP_010742201_1]

43. Hexadecanoate transport via proton symport (HDCAt2pp)
   H+ [periplasm] + Hexadecanoate (n-C16:0) [periplasm] → H+ [cytosol] + Hexadecanoate (n-C16:0) [cytosol]
   Genes: WP_010741125.1

44. Hydroquinone transport inout via proton symport (HQNt6)
   H+ [extracellular space] + Hydroquinone [extracellular space] ⇌ H+ [cytosol] + Hydroquinone [cytosol]

45. L-isoleucine transport via ABC system (ILEabc)
   ATP [cytosol] + H2O [cytosol] + L-Isoleucine [extracellular space] → ADP [cytosol] + H+ [cytosol] + L-Isoleucine [cytosol] + Phosphate [cytosol]
   Genes: PGP85_RS12315 [WP_010743283_1] and PGP85_RS12320 [WP_010743284_1] and WP_010743285.1 and PGP85_RS12330 [WP_010743286_1] and PGP85_RS12335 [WP_010743287_1]

46. L isoleucine reversible transport via proton symport (ILEt2r)
   H+ [extracellular space] + L-Isoleucine [extracellular space] ⇌ H+ [cytosol] + L-Isoleucine [cytosol]
   Genes: WP_010742891.1

47. Inositol transport in via proton symport (INSTt2)
   H+ [extracellular space] + Myo-Inositol [extracellular space] ⇌ H+ [cytosol] + Myo-Inositol [cytosol]
   Genes: PGP85_RS16220 [WP_010741049_1]

48. Potassium transport via uniport (facilitated diffusion) (Kt1)
   Potassium [extracellular space] → Potassium [cytosol]
   Genes: PGP85_RS08630 [WP_010741427_1]

49. Lactose transport via PEP:Pyr PTS (LACpts)
   Phosphoenolpyruvate [cytosol] + Lactose [extracellular space] → Pyruvate [cytosol] + Lactose-6-phosphate [cytosol]
   Genes: WP_002290550.1 and WP_010740265.1

50. Lactose transport via ABC system (import) (LCTSabc)
   ATP [cytosol] + H2O [cytosol] + Lactose [extracellular space] → ADP [cytosol] + H+ [cytosol] + Lactose [cytosol] + Phosphate [cytosol]
   Genes: WP_010740671.1 and WP_010740672.1 and WP_010740673.1

51. L-leucine transport via ABC system (LEUabc)
   ATP [cytosol] + H2O [cytosol] + L-Leucine [extracellular space] → ADP [cytosol] + H+ [cytosol] + L-Leucine [cytosol] + Phosphate [cytosol]
   Genes: PGP85_RS12315 [WP_010743283_1] and PGP85_RS12320 [WP_010743284_1] and WP_010743285.1 and PGP85_RS12330 [WP_010743286_1] and PGP85_RS12335 [WP_010743287_1]

52. L leucine reversible transport via proton symport (LEUt2r)
   H+ [extracellular space] + L-Leucine [extracellular space] ⇌ H+ [cytosol] + L-Leucine [cytosol]
   Genes: WP_010742891.1

53. Namalate symporter (MALt4)
   L-Malate [extracellular space] + Sodium [extracellular space] → L-Malate [cytosol] + Sodium [cytosol]
   Genes: PGP85_RS02230 [WP_010742169_1]

54. MALTHPabc
   ATP [cytosol] + H2O [cytosol] + Maltoheptaose [extracellular space] → ADP [cytosol] + H+ [cytosol] + Maltoheptaose [cytosol] + Phosphate [cytosol]

55. Maltose transport via PEP:Pyr PTS (MALTpts)
   Phosphoenolpyruvate [cytosol] + Maltose [extracellular space] → Maltose 6'-phosphate [cytosol] + Pyruvate [cytosol]
   Genes: ptsP [WP_010740407_1] and PGP85_RS13880 [WP_010740408_1] and WP_010742344.1

56. D-mannose transport via PEP:Pyr PTS (MANpts)
   Phosphoenolpyruvate [cytosol] + D-Mannose [extracellular space] → D-Mannose 6-phosphate [cytosol] + Pyruvate [cytosol]
   Genes: WP_010739746.1 or (WP_010739746.1 and ptsP [WP_010740407_1] and PGP85_RS13880 [WP_010740408_1])

57. L-methionine transport via ABC system (METabc)
   ATP [cytosol] + H2O [cytosol] + L-Methionine [extracellular space] → ADP [cytosol] + H+ [cytosol] + L-Methionine [cytosol] + Phosphate [cytosol]
   Genes: (WP_010740573.1 and PGP85_RS06065 [WP_010740574_1] and PGP85_RS06070 [WP_010740575_1]) or (PGP85_RS08405 [WP_010741571_1] and PGP85_RS08400 [WP_010741572_1] and WP_010741573.1)

58. L methionine S oxide transport via ABC system (METSabc)
   ATP [cytosol] + H2O [cytosol] + L Methionine S oxide [extracellular space] → ADP [cytosol] + H+ [cytosol] + Phosphate [cytosol] + L Methionine S oxide [cytosol]
   Genes: WP_010740573.1 and PGP85_RS06065 [WP_010740574_1] and PGP85_RS06070 [WP_010740575_1]

59. L methionine R oxide transport via ABC system (METSRabc)
   ATP [cytosol] + H2O [cytosol] + L methionine R oxide [extracellular space] → ADP [cytosol] + H+ [cytosol] + Phosphate [cytosol] + L methionine R oxide [cytosol]
   Genes: WP_010740573.1 and PGP85_RS06065 [WP_010740574_1] and PGP85_RS06070 [WP_010740575_1]

60. Magnesium transport via ABC system (MG2abc), EC 3.6.3.2
   ATP [cytosol] + H2O [cytosol] + Magnesium [extracellular space] → ADP [cytosol] + H+ [cytosol] + Magnesium [cytosol] + Phosphate [cytosol]
   Genes: PGP85_RS07550 [WP_010740918_1] or WP_010742005.1

61. Magnesium transport in/out via permease (no H+) (MGt5)
   Magnesium [extracellular space] → Magnesium [cytosol]
   Genes: WP_010739841.1

62. Manganese transport via ABC system (MNabc), EC 3.6.3.35
   ATP [cytosol] + H2O [cytosol] + Mn2+ [extracellular space] → ADP [cytosol] + H+ [cytosol] + Mn2+ [cytosol] + Phosphate [cytosol]
   Genes: WP_010741302.1

63. Mannitol transport via PEP:Pyr PTS (MNLpts)
   Phosphoenolpyruvate [cytosol] + D-Mannitol [extracellular space] → D-Mannitol 1-phosphate [cytosol] + Pyruvate [cytosol]
   Genes: ptsP [WP_010740407_1] and PGP85_RS13880 [WP_010740408_1] and WP_010741955.1

64. Manganese transport in via proton symport (MNt2)
   H+ [extracellular space] + Mn2+ [extracellular space] → H+ [cytosol] + Mn2+ [cytosol]
   Genes: PGP85_RS00350 [WP_010741799_1]

65. Nitrite transport in via proton symport, reversible (NO2t2r)
   H+ [extracellular space] + Nitrite [extracellular space] ⇌ H+ [cytosol] + Nitrite [cytosol]
   Genes: PGP85_RS01685 [WP_010742130_1]

66. O-antigen unit (O5) translocase (OAO5t3pp)
   H+ [periplasm] + Undecaprenyl diphosphate galactose-rhamnose-mannose-abequose-acetyl [cytosol] → H+ [cytosol] + Undecaprenyl diphosphate galactose-rhamnose-mannose-abequose-acetyl [periplasm]

67. O-antigen unit (O5) translocase (OAO5t3ex)
   Undecaprenyl diphosphate galactose-rhamnose-mannose-abequose-acetyl [periplasm] → Undecaprenyl diphosphate galactose-rhamnose-mannose-abequose-acetyl [extracellular space]

68. Octadecanoate transport via proton symport (OCDCAt2pp)
   H+ [periplasm] + Octadecanoate (n-C18:0) [periplasm] → H+ [cytosol] + Octadecanoate (n-C18:0) [cytosol]

69. Octadecenoate transport via proton symport (OCDCEAt2pp)
   H+ [periplasm] + Octadecenoate (n-C18:1) [periplasm] → H+ [cytosol] + Octadecenoate (n-C18:1) [cytosol]

70. Phosphate transport via ABC system (PIabc), EC 3.6.3.27
   ATP [cytosol] + H2O [cytosol] + Phosphate [extracellular space] → ADP [cytosol] + H+ [cytosol] + 2 Phosphate [cytosol]
   Genes: pstB [WP_010740060_1] or (pstB [WP_010740060_1] and pstA [WP_010740062_1] and pstC [WP_010740063_1] and WP_010740312.1)

71. Phosphate transport in/out via three Na+ symporter (PIt7)
   3 Sodium [extracellular space] + Phosphate [extracellular space] → 3 Sodium [cytosol] + Phosphate [cytosol]
   Genes: WP_010741660.1

72. L-proline transport via ABC system (PROabc)
   ATP [cytosol] + H2O [cytosol] + L-Proline [extracellular space] → ADP [cytosol] + H+ [cytosol] + Phosphate [cytosol] + L-Proline [cytosol]
   Genes: (WP_010739132.1 and PGP85_RS05020 [WP_010739133_1]) or (PGP85_RS09150 [WP_010742843_1] and PGP85_RS09145 [WP_010742844_1] and PGP85_RS09140 [WP_010742845_1] and PGP85_RS09135 [WP_010742846_1])

73. Putrescine transport via ABC system (PTRCabc), EC 3.6.3.31
   ATP [cytosol] + H2O [cytosol] + Putrescine [extracellular space] → ADP [cytosol] + H+ [cytosol] + Phosphate [cytosol] + Putrescine [cytosol]

74. Agmatine/putrescine antiporter (periplasm) (AGMPTRCtpp)
   Putrescine [cytosol] + Agmatine [periplasm] ⇌ Agmatine [cytosol] + Putrescine [periplasm]
   Genes: PGP85_RS19975 [WP_010739810_1] or PGP85_RS12780 [WP_010740002_1]

75. Raffinose transport in via proton symport (RAFFINt2)
   H+ [extracellular space] + Raffinose [extracellular space] → H+ [cytosol] + Raffinose [cytosol]

76. D-ribose transport via ABC system (RIBabc), EC 3.6.3.17
   ATP [cytosol] + H2O [cytosol] + D-Ribose [extracellular space] → ADP [cytosol] + H+ [cytosol] + Phosphate [cytosol] + D-Ribose [cytosol]
   Genes: rbsD [WP_010742612_1] and rbsU [WP_010742613_1]

77. Riboflavin transport in via proton symport (RIBFLVt2)
   H+ [extracellular space] + Riboflavin [extracellular space] → H+ [cytosol] + Riboflavin [cytosol]
   Genes: PGP85_RS03690 [WP_010739435_1]

78. Ferredoxin:NAD oxidoreductase ( 2 protons traslocation) (RNF)
   3 H+ [cytosol] + NAD+ [cytosol] + Ferredoxin (reduced form 4:2) [cytosol] → NADH [cytosol] + 2 H+ [extracellular space] + Ferredoxin (oxidized form 4:2) [cytosol]
   Genes: WP_010740518.1 and WP_010740519.1 and WP_010740520.1 and WP_010740521.1 and PGP85_RS14465 [WP_010740522_1] and WP_010740523.1

79. Salicin transport via PEP:Pyr PTS (SALCpts)
   Phosphoenolpyruvate [cytosol] + Salicin [extracellular space] → Pyruvate [cytosol] + Salicin 6-phosphate [cytosol]
   Genes: WP_010742476.1 or (ptsP [WP_010740407_1] and PGP85_RS13880 [WP_010740408_1] and WP_010742327.1)

80. L serine reversible transport via proton symport (SERt2r)
   H+ [extracellular space] + L-Serine [extracellular space] ⇌ H+ [cytosol] + L-Serine [cytosol]
   Genes: PGP85_RS07620 [WP_010741729_1]

81. Sulfate transport in via proton symport (SO4t2)
   H+ [extracellular space] + Sulfate [extracellular space] → H+ [cytosol] + Sulfate [cytosol]
   Genes: WP_010739544.1

82. Spermidine transport via ABC system (SPMDabc), EC 3.6.3.31
   ATP [cytosol] + H2O [cytosol] + Spermidine [extracellular space] → ADP [cytosol] + H+ [cytosol] + Phosphate [cytosol] + Spermidine [cytosol]
   Genes: WP_010739760.1 and PGP85_RS18100 [WP_010739761_1] and PGP85_RS18095 [WP_010739762_1] and PGP85_RS18090 [WP_010739763_1]

83. Sulfur diffusion (St)
   Sulfur [extracellular space] ⇌ Sulfur [cytosol]
   Genes: none (spontaneous)

84. Succinate efflux via proton symport (SUCCt2b)
   H+ [cytosol] + Succinate [cytosol] → H+ [extracellular space] + Succinate [extracellular space]
   Genes: WP_010741761.1

85. Sucrose transport via PEP:Pyr PTS (SUCpts)
   Phosphoenolpyruvate [cytosol] + Sucrose [extracellular space] → Pyruvate [cytosol] + Sucrose 6-phosphate [cytosol]
   Genes: PGP85_RS00820 [WP_010741914_1] or (PGP85_RS20000 [WP_010739805_1] and ptsP [WP_010740407_1] and PGP85_RS13880 [WP_010740408_1])

86. Taurine transport via ABC system (TAURabc), EC 3.6.3.36
   ATP [cytosol] + H2O [cytosol] + Taurine [extracellular space] → ADP [cytosol] + H+ [cytosol] + Phosphate [cytosol] + Taurine [cytosol]

87. Thymidine transport in via proton symport (THMDt2)
   H+ [extracellular space] + Thymidine [extracellular space] → H+ [cytosol] + Thymidine [cytosol]
   Genes: PGP85_RS10275 [WP_010742619_1]

88. Tetradecanoate transport via proton symport (TTDCAt2pp)
   H+ [periplasm] + Tetradecanoate (n-C14:0) [periplasm] → H+ [cytosol] + Tetradecanoate (n-C14:0) [cytosol]

89. Trithionate transport (TTONtex)
   Trithionate [extracellular space] → Trithionate [periplasm]

90. Uracil transport in via proton symport (URAt2)
   H+ [extracellular space] + Uracil [extracellular space] → H+ [cytosol] + Uracil [cytosol]
   Genes: PGP85_RS04765 [WP_010739185_1]

91. Urate permease (URATEt_1)
   H+ [extracellular space] + Urate [extracellular space] ⇌ H+ [cytosol] + Urate [cytosol]
   Genes: PGP85_RS05365 [WP_010739062_1]

92. L-valine transport via ABC system (VALabc)
   ATP [cytosol] + H2O [cytosol] + L-Valine [extracellular space] → ADP [cytosol] + H+ [cytosol] + Phosphate [cytosol] + L-Valine [cytosol]
   Genes: PGP85_RS12315 [WP_010743283_1] and PGP85_RS12320 [WP_010743284_1] and WP_010743285.1 and PGP85_RS12330 [WP_010743286_1] and PGP85_RS12335 [WP_010743287_1]

93. L valine reversible transport via proton symport (VALt2r)
   H+ [extracellular space] + L-Valine [extracellular space] ⇌ H+ [cytosol] + L-Valine [cytosol]
   Genes: WP_010742891.1

94. Xanthine transport in via proton symport (XANt2)
   H+ [extracellular space] + Xanthine [extracellular space] → H+ [cytosol] + Xanthine [cytosol]
   Genes: PGP85_RS05365 [WP_010739062_1]

95. D-xylose transport in via proton symport (XYLt2)
   H+ [extracellular space] + D-Xylose [extracellular space] → H+ [cytosol] + D-Xylose [cytosol]
   Genes: WP_010742061.1

96. Zinc transport via ABC system (ZNabc), EC 3.6.3.5
   ATP [cytosol] + H2O [cytosol] + Zinc [extracellular space] → ADP [cytosol] + H+ [cytosol] + Phosphate [cytosol] + Zinc [cytosol]
   Genes: WP_010741302.1 or (WP_010742710.1 and PGP85_RS09815 [WP_010742711_1] and PGP85_RS09810 [WP_010742712_1])

97. Calcium efflux  via ABC system (CA2abc1), EC 3.6.3, 3.6.3.8
   ATP [cytosol] + Calcium [cytosol] + H2O [cytosol] → ADP [cytosol] + H+ [cytosol] + Phosphate [cytosol] + Calcium [extracellular space]
   Genes: WP_010741848.1

98. Citrate transport in via Ca complex (CITt14)
   Calcium [extracellular space] + Citrate [extracellular space] + H+ [extracellular space] → Calcium [cytosol] + Citrate [cytosol] + H+ [cytosol]
   Genes: WP_010743070.1

99. Formate transport in via proton symport (FORt2)
   Formate [extracellular space] + H+ [extracellular space] → Formate [cytosol] + H+ [cytosol]
   Genes: PGP85_RS01685 [WP_010742130_1]

100. Formate transport out via proton antiport (FORt3)
   Formate [cytosol] + H+ [extracellular space] → H+ [cytosol] + Formate [extracellular space]
   Genes: PGP85_RS01685 [WP_010742130_1]